One subsystem of EMBL GEMs Spiribacter salinus M19 40, a genome-scale metabolic model of Spiribacter salinus M19 40: 4 reactions and 5 genes.
The model file names no subsystems; reactions are grouped by the subsystem or pathway that their identifiers have in BiGG, VMH, KEGG or MetaCyc, so a group may be only a fragment of its pathway.

1. Glutamine synthetase, EC 6.3.1.2
   ATP + L-Glutamate + Ammonium => ADP + L-Glutamine + H+ + Phosphate  (cytosol)
   Genes: WP_016352417.1

2. Glutaminase, EC 6.3.5.5
   L-Glutamine + H2O => L-Glutamate + Ammonium  (cytosol)
   Genes: WP_016352830.1

3. Glutamate dehydrogenase  NAD, EC 1.4.1.4
   L-Glutamate + H2O + NAD+ => 2-Oxoglutarate + H+ + NADH + Ammonium  (cytosol)
   Genes: WP_016352447.1

4. Glutamate synthase (NADPH), EC 1.4.1.13
   2-Oxoglutarate + L-Glutamine + H+ + NADPH => 2 L-Glutamate + NADP+  (cytosol)
   Genes: WP_016352677.1 and WP_081633196.1

Subsystem: Glutamate metabolism